A KEGG organism pathway
Organism: Serinus canaria (common canary) (Eukaryotes > Animals > Birds > Passeriformes)
Genes are placed on KEGG's reference pathway by orthology. The organism may not use every step.

## Genes
SKP1 (103817252): S-phase kinase-associated protein 1 [K03094]
MAX (103822169): protein max isoform X2 [K04453]
EP300 (103813289): histone acetyltransferase p300 [K04498; EC 2.3.1.48]
CREBBP (103817763): CREB-binding protein isoform X2 [K04498; EC 2.3.1.48]
TFDP1 (103812392): transcription factor Dp-1 isoform X1 [K04683]
HDAC2 (103818510): histone deacetylase 2 [K06067; EC 3.5.1.98]
HDAC1 (103823476): histone deacetylase 1 [K06067; EC 3.5.1.98]
UBE2D1 (103814066): ubiquitin-conjugating enzyme E2 D [K06689; EC 2.3.2.23]
UBE2D2 (103817219): ubiquitin-conjugating enzyme E2 D [K06689; EC 2.3.2.23]
UBE2D3 (103826025): ubiquitin-conjugating enzyme E2 D [K06689; EC 2.3.2.23]
BAP1 (103824275): LOW QUALITY PROTEIN: ubiquitin carboxyl-terminal hydrolase BAP1 [K08588; EC 3.4.19.12]
YY1 (103826877): LOW QUALITY PROTEIN: transcriptional repressor protein YY1 [K09201]
E2F6 (103820595): transcription factor E2F6 isoform X1 [K09390]
FOXK1 (103817854): forkhead box protein K1 [K09404]
FOXK2 (103819889): forkhead box protein K2 [K09404]
OGT (103824224): UDP-N-acetylglucosamine--peptide N-acetylglucosaminyltransferase 110 kDa subunit isoform X1 [K09667; EC 2.4.1.255]
KDM2B (103818165): lysine-specific demethylase 2B isoform X2 [K10276; EC 1.14.11.27]
KDM2A (103822131): LOW QUALITY PROTEIN: lysine-specific demethylase 2A [K10276; EC 1.14.11.27]
RNF2 (103814810): E3 ubiquitin-protein ligase RING2 [K10695; EC 2.3.2.27]
RBBP4 (103823487): histone-binding protein RBBP4 [K10752]
EZH2 (103819367): histone-lysine N-methyltransferase EZH2 isoform X1 [K11430; EC 2.1.1.356]
CBX2 (103819743): chromobox protein homolog 2 [K11451]
CBX4 (103819934): LOW QUALITY PROTEIN: E3 SUMO-protein ligase CBX4 [K11452; EC 2.3.2.-]
CBX6 (108961542): chromobox protein homolog 6 [K11453]
CBX7 (103813269): LOW QUALITY PROTEIN: chromobox protein homolog 7 [K11454]
CBX8 (103819933): chromobox protein homolog 8 [K11455]
PHC1 (103827206): polyhomeotic-like protein 1 isoform X1 [K11456]
PHC2 (103820957): polyhomeotic-like protein 2 isoform X1 [K11457]
PHC3 (103815285): polyhomeotic-like protein 3 isoform X1 [K11458]
BMI1 (103813095): polycomb complex protein BMI-1 [K11459]
PCGF2 (103821689): polycomb group RING finger protein 2 [K11460]
SCMH1 (103822564): polycomb protein SCMH1 isoform X1 [K11461]
EED (103812498): polycomb protein EED [K11462]
SUZ12 (103819793): polycomb protein SUZ12 [K11463]
SCML2 (103815834): sex comb on midleg-like protein 2 isoform X1 [K11465]
YAF2 (103820417): YY1-associated factor 2 [K11468]
RYBP (103817094): RING1 and YY1-binding protein [K11469]
PCGF6 (103814139): polycomb group RING finger protein 6 [K11470]
ASXL1 (103818662): putative Polycomb group protein ASXL1 isoform X1 [K11471]
ASXL2 (103824787): LOW QUALITY PROTEIN: putative Polycomb group protein ASXL2 [K11471]
ASXL3 (103827270): putative Polycomb group protein ASXL3 isoform X1 [K11471]
JARID2 (103827348): protein Jumonji isoform X1 [K11478]
MTF2 (103814890): metal-response element-binding transcription factor 2 isoform X1 [K11485]
PHF19 (103819115): PHD finger protein 19 isoform X1 [K11486]
PCGF1 (103823088): polycomb group RING finger protein 1 isoform X3 [K11487]
PCGF3 (103821220): polycomb group RING finger protein 3 isoform X1 [K11488]
PCGF5 (103813924): polycomb group RING finger protein 5 isoform X1 [K11489]
CBX3 (103812892): chromobox protein homolog 3 isoform X1 [K11586]
RBBP7 (103815831): histone-binding protein RBBP7 isoform X2 [K11659]
DCAF7 (103821657): DDB1- and CUL4-associated factor 7 [K11805]
USP7 (103817734): ubiquitin carboxyl-terminal hydrolase 7 isoform X2 [K11838; EC 3.4.19.12]
USP45 (103818952): ubiquitin carboxyl-terminal hydrolase 45 isoform X2 [K11844; EC 3.4.19.12]
USP16 (103820743): ubiquitin carboxyl-terminal hydrolase 16 isoform X1 [K11844; EC 3.4.19.12]
TEX10 (103826084): pre-rRNA-processing protein IPI1 [K14827]
WDR5 (103818961): WD repeat-containing protein 5 [K14963]
EZH1 (103821570): histone-lysine N-methyltransferase EZH1 [K17451; EC 2.1.1.356]
AEBP2 (103820490): LOW QUALITY PROTEIN: zinc finger protein AEBP2 [K17452]
AUTS2 (103823610): LOW QUALITY PROTEIN: autism susceptibility gene 2 protein [K23214]
BCOR (103815894): BCL-6 corepressor isoform X1 [K23215]
MBD5 (103814257): methyl-CpG-binding domain protein 5 [K23219]
MGA (103826655): MAX gene-associated protein isoform X1 [K23399]
BCORL1 (103816481): BCL-6 corepressor-like protein 1 isoform X2 [K26199]
FBRSL1 (103818097): fibrosin-1-like protein isoform X2 [K26254]
108963009: LOW QUALITY PROTEIN: SKI/DACH domain-containing protein 1 [K26259]
LCOR (103813878): ligand-dependent corepressor [K26260]
115485565: uncharacterized protein LOC115485565 [K26260]
SFMBT2 (103813746): scm-like with four MBT domains protein 2 [K26269]
SFMBT1 (103816973): scm-like with four MBT domains protein 1 [K26269]

This pathway is Polycomb repressive complex - Serinus canaria (common canary).
KEGG pathway scan03083
Class: Genetic Information Processing > Chromosome
